Pathway: D-Amino acid metabolism - Pantoea piersonii
KEGG pathway kpie00470
Organism: Pantoea piersonii (Prokaryotes > Bacteria > Enterobacteria > Pantoea)
The steps and any description are KEGG's general ones. This genome's genes are matched to them by orthology.
Class: Metabolism > Metabolism of other amino acids

Reactions
- L-Arginine <=> D-Arginine (R00567, EC 5.1.1.10). Catalysed by amino-acid racemase: N5580_18415.
- L-Alanine <=> D-Alanine (R00401, EC 5.1.1.1). Catalysed by alanine racemase: dadX (N5580_07695), dadX (N5580_21500).
- D-Alanine => D-Alanyl-D-alanine. ATP + 2 D-Alanine <=> ADP + Orthophosphate + D-Alanyl-D-alanine (R01150, EC 6.3.2.4). Catalysed by D-alanine-D-alanine ligase: ddlA (N5580_02345), N5580_15210.
- L-Glutamine <=> D-Glutamine (R00579, EC 5.1.1.10). Catalysed by amino-acid racemase: N5580_18415.
- D-Glutamine => D-Glutamate. D-Glutamine + H2O <=> D-Glutamate + Ammonia (R01579, EC 3.5.1.2). Catalysed by glutaminase: glsB (N5580_20435).
- D-Glutamate => UDP-N-acetylmuramoyl-L-alanyl-D-glutamate. ATP + UDP-N-acetylmuramoyl-L-alanine + D-Glutamate <=> ADP + Orthophosphate + UDP-N-acetylmuramoyl-L-alanyl-D-glutamate (R02783, EC 6.3.2.9). Catalysed by UDP-N-acetylmuramoylalanine--D-glutamate ligase: murD (N5580_15230).
- N-Acetyl-D-glutamate <=> N-Acetyl-L-glutamate (R13097, EC 5.1.1.25). Catalysed by L-Ala-D/L-Glu epimerase / N-acetyl-D-glutamate racemase: ycjG (N5580_08545).
- L-Glutamate <=> D-Glutamate (R00260, EC 5.1.1.3). Catalysed by glutamate racemase: murI (N5580_00365).
- L-Serine <=> D-Serine (R00589, EC 5.1.1.10). Catalysed by amino-acid racemase: N5580_18415.
- L-Ornithine <=> D-Ornithine (R00672, EC 5.1.1.10). Catalysed by amino-acid racemase: N5580_18415.
- D-Phenylalanine => Phenylpyruvate. D-Phenylalanine + H2O + Quinone <=> Phenylpyruvate + Ammonia + Hydroquinone (R01374, EC 1.4.5.1). Catalysed by D-amino-acid dehydrogenase: N5580_07690, N5580_21505.
- L-Cysteine <=> D-Cysteine (R00903, EC 5.1.1.10). Catalysed by amino-acid racemase: N5580_18415.
- D-Cysteine => Pyruvate. D-Cysteine + H2O <=> Hydrogen sulfide + Ammonia + Pyruvate (R01874, EC 4.4.1.15). Catalysed by D-cysteine desulfhydrase: N5580_07125.
- LL-2,6-Diaminoheptanedioate <=> meso-2,6-Diaminoheptanedioate (R02735, EC 5.1.1.7). Catalysed by diaminopimelate epimerase: dapF (N5580_17370).
- meso-2,6-Diaminoheptanedioate => L-Lysine. meso-2,6-Diaminoheptanedioate <=> L-Lysine + CO2 (R00451, EC 4.1.1.20). Catalysed by diaminopimelate decarboxylase: lysA (N5580_03480).
- L-Lysine <=> D-Lysine (R00460, EC 5.1.1.10). Catalysed by amino-acid racemase: N5580_18415.
